A KEGG organism pathway
Organism: Nitrosospira multiformis (Prokaryotes > Bacteria > Betaproteobacteria > Nitrosospira)
Genes are placed on KEGG's reference pathway by orthology. The organism may not use every step.

[Reaction sequence 1]
Step 1: L-Serine <=> O-Acetyl-L-serine. L-Serine + Acetyl-CoA <=> O-Acetyl-L-serine + CoA (R00586, EC 2.3.1.30). Catalysed by serine O-acetyltransferase: Nmul_A2073.
Step 2: O-Acetyl-L-serine + Hydrogen sulfide => L-Cysteine. O-Acetyl-L-serine + Hydrogen sulfide <=> L-Cysteine + Acetate (R00897, EC 2.5.1.47). Catalysed by cysteine synthase: Nmul_A2072.

[Reaction sequence 2 (genes listed for only part of it)]
Step 1: L-Aspartate => 4-Phospho-L-aspartate. ATP + L-Aspartate <=> ADP + 4-Phospho-L-aspartate (R00480, EC 2.7.2.4). Catalysed by aspartate kinase: Nmul_A1941.
Step 2: 4-Phospho-L-aspartate => L-Aspartate 4-semialdehyde. L-Aspartate 4-semialdehyde + Orthophosphate + NADP+ <=> 4-Phospho-L-aspartate + NADPH + H+ (R02291, EC 1.2.1.11). Catalysed by aspartate-semialdehyde dehydrogenase: Nmul_A1917.
Step 3: L-Aspartate 4-semialdehyde <=> L-Homoserine. L-Homoserine + NAD+ <=> L-Aspartate 4-semialdehyde + NADH + H+ (R01773, EC 1.1.1.3). Catalysed by homoserine dehydrogenase: Nmul_A1551. Alternatively: L-Homoserine + NADP+ <=> L-Aspartate 4-semialdehyde + NADPH + H+ (R01775, EC 1.1.1.3). Catalysed by homoserine dehydrogenase: Nmul_A1551.
Step 4: L-Homoserine <=> O-Succinyl-L-homoserine. Succinyl-CoA + L-Homoserine <=> CoA + O-Succinyl-L-homoserine (R01777, EC 2.3.1.46). Catalysed by homoserine O-acetyltransferase/O-succinyltransferase: Nmul_A0221.
Step 5: O-Succinyl-L-homoserine => L-Cystathionine. Reaction R03260. No gene is listed for this step.
Step 6: From the product of step 3: L-Homoserine => O-Phospho-L-homoserine. Reaction R01771. No gene is listed for this step.
Step 7: O-Phospho-L-homoserine => L-Cystathionine. Reaction R13363. No gene is listed for this step.
Step 8: L-Cystathionine => L-Homocysteine. L-Cystathionine + H2O <=> L-Homocysteine + Ammonia + Pyruvate (R01286, EC 4.4.1.13). Catalysed by cysteine-S-conjugate beta-lyase: Nmul_A2256.
Step 9: L-Homocysteine => L-Methionine. 5-Methyltetrahydrofolate + L-Homocysteine <=> Tetrahydrofolate + L-Methionine (R00946, EC 2.1.1.13). Catalysed by 5-methyltetrahydrofolate--homocysteine methyltransferase: Nmul_A0045. Alternatively: 5-Methyltetrahydropteroyltri-L-glutamate + L-Homocysteine <=> Tetrahydropteroyltri-L-glutamate + L-Methionine (R04405, EC 2.1.1.14). Catalysed by 5-methyltetrahydropteroyltriglutamate--homocysteine methyltransferase: Nmul_A2634.

[Reaction sequence 3 (genes listed for only part of it)]
Step 1: L-Methionine => S-Adenosyl-L-methionine. Orthophosphate + Diphosphate + S-Adenosyl-L-methionine <=> ATP + L-Methionine + H2O (R00177, EC 2.5.1.6). Catalysed by S-adenosylmethionine synthetase: Nmul_A0036, Nmul_A2541.
Step 2: S-Adenosyl-L-methionine => S-Adenosyl-L-homocysteine. Reaction R04858. No gene is listed for this step.
Step 3: S-Adenosyl-L-homocysteine => L-Homocysteine. S-Adenosyl-L-homocysteine + H2O <=> Adenosine + L-Homocysteine (R00192, EC 3.13.2.1). Catalysed by adenosylhomocysteinase: Nmul_A2540.
Step 4: L-Serine + L-Homocysteine => L-Cystathionine. Reaction R01290. No gene is listed for this step.

[Further reactions]
- S-Adenosylmethioninamine => 5'-Methylthioadenosine. S-Adenosylmethioninamine + Putrescine <=> 5'-Methylthioadenosine + Spermidine (R01920, EC 2.5.1.16). Catalysed by spermidine synthase: Nmul_A0102.
- 5'-Methylthioadenosine => S-Methyl-5-thio-D-ribose 1-phosphate. 5'-Methylthioadenosine + Orthophosphate <=> Adenine + S-Methyl-5-thio-D-ribose 1-phosphate (R01402, EC 2.4.2.28). Catalysed by purine-nucleoside/S-methyl-5'-thioadenosine phosphorylase / adenosine deaminase: Nmul_A1977.
- Methanethiol => L-Methionine. O-Acetyl-L-homoserine + Methanethiol <=> L-Methionine + Acetate (R00651, EC 2.5.1.49). Catalysed by O-acetylhomoserine (thiol)-lyase: Nmul_A1497.
- 5'-Methylthioadenosine => 5'-S-Methyl-5'-thioinosine. 5'-Methylthioadenosine + H2O <=> 5'-S-Methyl-5'-thioinosine + Ammonia (R09660, EC 3.5.4.31). Catalysed by 5-methylthioadenosine/S-adenosylhomocysteine deaminase: Nmul_A2187.
- 5'-S-Methyl-5'-thioinosine => S-Methyl-5-thio-D-ribose 1-phosphate. 5'-S-Methyl-5'-thioinosine + Orthophosphate <=> Hypoxanthine + S-Methyl-5-thio-D-ribose 1-phosphate (R09668, EC 2.4.2.44). Catalysed by 5'-methylthioinosine phosphorylase: Nmul_A0650.
- S-Adenosyl-L-methionine => N-Acyl-L-homoserine lactone + 5'-Methylthioadenosine. Acyl-[acyl-carrier protein] + S-Adenosyl-L-methionine <=> Acyl-carrier protein + 5'-Methylthioadenosine + N-Acyl-L-homoserine lactone (R08940, EC 2.3.1.184). Catalysed by acyl homoserine lactone synthase: Nmul_A2390.
- S-Inosyl-L-homocysteine => S-Adenosyl-L-homocysteine. S-Adenosyl-L-homocysteine + H2O <=> S-Inosyl-L-homocysteine + Ammonia (R00193, EC 3.5.4.28). Catalysed by 5-methylthioadenosine/S-adenosylhomocysteine deaminase: Nmul_A2187.
- L-Homoserine => O-Acetyl-L-homoserine. Acetyl-CoA + L-Homoserine <=> CoA + O-Acetyl-L-homoserine (R01776, EC 2.3.1.31). Catalysed by homoserine O-acetyltransferase/O-succinyltransferase: Nmul_A0221.
- O-Acetyl-L-homoserine => L-Homocysteine. O-Acetyl-L-homoserine + Hydrogen sulfide <=> L-Homocysteine + Acetate (R01287, EC 2.5.1.49). Catalysed by O-acetylhomoserine (thiol)-lyase: Nmul_A1497.
- O-Acetyl-L-homoserine => L-Homocysteine. O-Acetyl-L-homoserine + Thiosulfate + Thioredoxin + H+ <=> L-Homocysteine + Sulfite + Thioredoxin disulfide + Acetate (R02026). Catalysed by O-acetylhomoserine (thiol)-lyase: Nmul_A1497.
- 2-Oxobutanoate <=> (S)-2-Aminobutanoate. (S)-2-Aminobutanoate + 2-Oxoglutarate <=> 2-Oxobutanoate + L-Glutamate (R10991, EC 2.6.1.42). Catalysed by branched-chain amino acid aminotransferase: Nmul_A1060.
- (S)-2-Aminobutanoate => gamma-L-Glutamyl-L-2-aminobutyrate. ATP + L-Glutamate + (S)-2-Aminobutanoate <=> ADP + Orthophosphate + gamma-L-Glutamyl-L-2-aminobutyrate (R10993, EC 6.3.2.2). Catalysed by glutamate---cysteine ligase: Nmul_A0216.
- O-Succinyl-L-homoserine => L-Homocysteine. O-Succinyl-L-homoserine + Hydrogen sulfide <=> L-Homocysteine + Succinate (R01288, EC 2.5.1.-). Catalysed by O-succinylhomoserine sulfhydrylase: Nmul_A1905.
- L-Cysteine <=> Pyruvate. L-Cysteine + H2O <=> Hydrogen sulfide + Pyruvate + Ammonia (R00782, EC 4.4.1.13). Catalysed by cysteine-S-conjugate beta-lyase: Nmul_A2256.
- 3-Sulfino-L-alanine => 3-Sulfinylpyruvate. 3-Sulfino-L-alanine + 2-Oxoglutarate <=> 3-Sulfinylpyruvate + L-Glutamate (R02619, EC 2.6.1.1). Catalysed by aspartate aminotransferase: Nmul_A1360.
- L-Cysteine <=> Mercaptopyruvate. L-Cysteine + 2-Oxoglutarate <=> Mercaptopyruvate + Glutamate (R00896, EC 2.6.1.1). Catalysed by aspartate aminotransferase: Nmul_A1360.
- L-Cysteate <=> 3-Sulfopyruvate. L-Cysteate + 2-Oxoglutarate <=> 3-Sulfopyruvate + L-Glutamate (R02433, EC 2.6.1.1). Catalysed by aspartate aminotransferase: Nmul_A1360.
- L-Cystine => Thiocysteine. L-Cystine + H2O <=> Pyruvate + Ammonia + Thiocysteine (R02408, EC 4.4.1.13). Catalysed by cysteine-S-conjugate beta-lyase: Nmul_A2256.
- L-Serine => Dehydroalanine. L-Serine <=> Dehydroalanine + H2O (R00590, EC 4.3.1.17). Catalysed by L-serine/L-threonine ammonia-lyase: Nmul_A0340.
- O-Phospho-L-serine <=> 3-Phosphonooxypyruvate. O-Phospho-L-serine + 2-Oxoglutarate <=> 3-Phosphonooxypyruvate + L-Glutamate (R04173, EC 2.6.1.52). Catalysed by phosphoserine aminotransferase: Nmul_A2190.
- 3-Phosphonooxypyruvate <=> 3-Phospho-D-glycerate. 3-Phospho-D-glycerate + NAD+ <=> 3-Phosphonooxypyruvate + NADH + H+ (R01513, EC 1.1.1.95). Catalysed by D-3-phosphoglycerate dehydrogenase / 2-oxoglutarate reductase: Nmul_A0428, Nmul_A2191.
- O-Phospho-L-serine => L-Cysteine. O-Phospho-L-serine + Hydrogen sulfide <=> L-Cysteine + Orthophosphate (R07274, EC 2.5.1.47). Catalysed by cysteine synthase: Nmul_A2072.
- O-Acetyl-L-serine => S-Sulfo-L-cysteine. O-Acetyl-L-serine + Thiosulfate <=> S-Sulfo-L-cysteine + Acetate (R03132, EC 2.5.1.144). Catalysed by S-sulfo-L-cysteine synthase (O-acetyl-L-serine-dependent): Nmul_A2221.
- (2R)-3-Sulfolactate <=> 3-Sulfopyruvate. (2R)-3-Sulfolactate + NAD+ <=> 3-Sulfopyruvate + NADH + H+ (R07136, EC 1.1.1.37). Catalysed by malate dehydrogenase: Nmul_A0864.

This pathway is Cysteine and methionine metabolism - Nitrosospira multiformis.
KEGG pathway nmu00270
Class: Metabolism > Amino acid metabolism

[Modules complete in this genome]
- Cysteine biosynthesis, serine => cysteine (M00021)
